# RNA degradation - Wolbachia pipientis
KEGG pathway wpp03018
Organism: Wolbachia pipientis (Prokaryotes > Bacteria > Alphaproteobacteria > Wolbachia)
Projected from a reference pathway through KEGG orthologs, so not all of it need apply to this organism.
Class: Genetic Information Processing > Folding, sorting and degradation

The correct processing, quality control and turnover of cellular RNA molecules are critical to many aspects in the expression of genetic information. In eukaryotes, two major pathways of mRNA decay exist and both pathways are initiated by poly(A) shortening of the mRNA. In the 5' to 3' pathway, this is followed by decapping which then permits the 5' to 3' exonucleolytic degradation of transcripts. In the 3' to 5' pathway, the exosome, a large multisubunit complex, plays a key role. The exosome exists in archaeal cells, too. In bacteria, endoribonuclease E, a key enzyme involved in RNA decay and processing, organizes a protein complex called degradosome. RNase E or R interacts with the phosphate-dependent exoribonuclease polynucleotide phosphorylase, DEAD-box helicases, and additional factors in the RNA-degrading complex.

[Genes]
- DEJ70_00315: RNA pyrophosphohydrolase [K08311; EC 3.6.1.-]
- DEJ70_03140: ribonuclease E/G [K08300; EC 3.1.26.12]
- DEJ70_04195: phosphopyruvate hydratase [K01689; EC 4.2.1.11]
- DEJ70_05930: transcription termination factor Rho [K03628]
- DEJ70_04290: MBL fold hydrolase [K12574; EC 3.1.-.-]
- DEJ70_03145: molecular chaperone DnaK [K04043]
- groL (DEJ70_04510): chaperonin GroEL [K04077; EC 5.6.1.7]
- DEJ70_03410: CCA tRNA nucleotidyltransferase [K00970; EC 2.7.7.19]
